Pyridoxal 5'-phosphate biosynthesis in Pyrodictium delaneyi

Class: Cofactor biosynthesis. Proteins placed by automatic annotation (unreviewed entries).

Member: pyridoxal 5'-phosphate synthase (glutamine hydrolyzing) (EC 4.3.3.6). Genes: pdxS (Pdsh_08570, A0A211YMJ4)
  aldehydo-D-ribose 5-phosphate + D-glyceraldehyde 3-phosphate + L-glutamine = pyridoxal 5'-phosphate + L-glutamate + phosphate + 3 H2O + H(+) [RHEA:31507]
Member: pyridoxal 5'-phosphate synthase (glutamine hydrolyzing) (EC 4.3.3.6); glutaminase (EC 3.5.1.2). Genes: pdxT (Pdsh_08565, A0A0P0N2X4)
  aldehydo-D-ribose 5-phosphate + D-glyceraldehyde 3-phosphate + L-glutamine = pyridoxal 5'-phosphate + L-glutamate + phosphate + 3 H2O + H(+) [RHEA:31507]
  L-glutamine + H2O = L-glutamate + NH4(+) [RHEA:15889]
